RNA polymerase in Paludicola MB14-C6

Genome GCF_030908625.1 (Clostridia); 7 of 16 orthologous groups present.

- RpoA, DNA-directed RNA polymerase, alpha subunit/40 kD subunit (COG0202): RBG61_RS05685 (WP_307947210.1, 313 aa)
- RpoB, DNA-directed RNA polymerase, beta subunit/140 kD subunit (COG0085): RBG61_RS09925 (WP_307943101.1, 1267 aa)
- RpoC, DNA-directed RNA polymerase, beta' subunit/160 kD subunit (COG0086): RBG61_RS09930 (WP_307943103.1, 1196 aa)
- RpoD, DNA-directed RNA polymerase, sigma subunit (sigma70/sigma32) (COG0568): RBG61_RS03780 (WP_307945929.1, 360 aa)
- RpoE, DNA-directed RNA polymerase specialized sigma subunit, sigma24 family (COG1595): RBG61_RS03665 (WP_307945882.1, 170 aa), RBG61_RS03740 (WP_307945911.1, 162 aa), RBG61_RS03860 (WP_307945965.1, 183 aa), RBG61_RS03925 (WP_307945987.1, 196 aa), RBG61_RS05480 (WP_307946512.1, 160 aa), RBG61_RS08080 (WP_307942459.1, 155 aa), RBG61_RS09790 (WP_307943069.1, 171 aa), RBG61_RS10455 (WP_307943239.1, 171 aa), RBG61_RS10475 (WP_307943245.1, 200 aa), RBG61_RS12385 (WP_307943987.1, 158 aa), RBG61_RS13180 (WP_307944297.1, 152 aa)
- RpoZ, DNA-directed RNA polymerase, subunit K/omega (COG1758): RBG61_RS10295 (WP_307943197.1, 71 aa)
- FliA, DNA-directed RNA polymerase specialized sigma subunit (COG1191): RBG61_RS06075 (WP_307946757.1, 259 aa)
Not found in this genome: RpoE (COG3343), RpoEps (COG5503), RpoF (COG1460), RpoN (COG1508), RPB5 (COG2012), RPB7 (COG1095), RPB9 (COG1594), RPB11 (COG1761), RPC10 (COG1996)
